Gut microbiome atlas model msp_0699: Reactions with no subsystem (part 2 of 2)
Organism: unclassified Clostridiales 4 (metagenomic species pangenome msp_0699)
406 reactions.

209. murein polymerizing transglycosylase 2 (three linked units) (rxn08958)
   Undecaprenyl-diphospho-N-acetylmuramoyl--N-acetylglucosamine-L-ala-D-glu-meso-2-6-diaminopimeloyl-D-ala-D-ala + two linked disacharide pentapeptide murein units (uncrosslinked, middle of chain) <=> Bactoprenyl diphosphate + three linked disacharide pentapeptide murein units (uncrosslinked, middle of chain)  (cytosol)

210. murein crosslinking transpeptidase 1A:(A2pm->D-ala) (periplasm) (rxn08889)
   three linked disacharide pentapeptide murein units (uncrosslinked, middle of chain) <=> 2 D-Alanine + three disacharide linked murein units (pentapeptide crosslinked tetrapeptide (A2pm->D-ala) tetrapeptide corsslinked tetrapeptide (A2pm->D-ala)) (middle of chain)  (cytosol)

211. murein D,D-carboxypeptidase (murein5px4p) (periplasm) (rxn08890), EC 3.4.16.4
   H2O + two disacharide linked murein units, pentapeptide crosslinked tetrapeptide (A2pm->D-ala) (middle of chain) <=> D-Alanine + two disacharide linked murein units, tetrapeptide corsslinked tetrapeptide (A2pm->D-ala) (middle of chain)  (cytosol)

212. murein D,D-carboxypeptidase (murein5px4px4p) (periplasm) (rxn08891), EC 3.4.16.4
   H2O + three disacharide linked murein units (pentapeptide crosslinked tetrapeptide (A2pm->D-ala) tetrapeptide corsslinked tetrapeptide (A2pm->D-ala)) (middle of chain) <=> D-Alanine + three disacharide linked murein units (tetrapeptide crosslinked tetrapeptide (A2pm->D-ala) & tetrapeptide corsslinked tetrapeptide (A2pm->D-ala)) (middle of chain)  (cytosol)

213. murein D,D-carboxypeptidase (murein5p5p) (periplasm) (rxn08892), EC 3.4.16.4
   H2O + two linked disacharide pentapeptide murein units (uncrosslinked, middle of chain) <=> D-Alanine + two linked disacharide pentapeptide and tetrapeptide murein units (uncrosslinked, middle of chain)  (cytosol)

214. murein D,D-carboxypeptidase (murein5p4p) (periplasm) (rxn08893), EC 3.4.16.4
   H2O + two linked disacharide pentapeptide and tetrapeptide murein units (uncrosslinked, middle of chain) <=> D-Alanine + two linked disacharide tetrapeptide murein units (uncrosslinked, middle of chain)  (cytosol)

215. murein D,D-carboxypeptidase (murein5p3p) (periplasm) (rxn08894), EC 3.4.16.4
   H2O + two linked disacharide pentapeptide and tripeptide murein units (uncrosslinked, middle of chain) <=> D-Alanine + two linked disacharide tetrapeptide and tripeptide murein units (uncrosslinked, middle of chain)  (cytosol)

216. murein L,D-carboxypeptidase (murein4p3p) (periplasm) (rxn08929), EC 3.4.17.13
   H2O + two linked disacharide tetrapeptide and tripeptide murein units (uncrosslinked, middle of chain) <=> D-Alanine + two linked disacharide tripeptide murein units (uncrosslinked, middle of chain)  (cytosol)

217. murein D,D-endopeptidase (murein5px4p) (periplasm) (rxn08897)
   H2O + two disacharide linked murein units, pentapeptide crosslinked tetrapeptide (A2pm->D-ala) (middle of chain) <=> two linked disacharide pentapeptide and tetrapeptide murein units (uncrosslinked, middle of chain)  (cytosol)

218. UDPMurAc(oyl-L-Ala-D-gamma-Glu-L-Lys-D-Ala-D-Ala):undecaprenyl- (rxn03902), EC 2.7.8.13
   Undecaprenylphosphate + UDP-N-acetylmuramoyl-L-alanyl-D-glutamyl-L-lysyl-D-alanyl-D-alanine <=> UMP + N-acetylmuramoyl-L-alanyl-D-glutamyl-L-lysyl-D-alanyl-D-alanine-diphosphoundecaprenol  (cytosol)

219. UDP-N-acetylglucosamine-N-acetylmuramyl-(pentapeptide)pyrophosphoryl-undecaprenol N-acetylglucosamine transferase (rxn03405), EC 2.4.1.227
   UDP-N-acetylglucosamine + N-acetylmuramoyl-L-alanyl-D-glutamyl-L-lysyl-D-alanyl-D-alanine-diphosphoundecaprenol <=> UDP + Undecaprenyl-diphospho-N-acetylmuramoyl-(N-acetylglucosamine)-L-alanyl-D-glutamyl-L-lysyl-D-alanyl-D-alanine  (cytosol)

220. Undecaprenyl-diphospho-N-acetylmuramoyl-(N-acetylglucosamine)- (rxn03406), EC 6.3.1.2
   ATP + NH3 + Undecaprenyl-diphospho-N-acetylmuramoyl-(N-acetylglucosamine)-L-alanyl-D-glutamyl-L-lysyl-D-alanyl-D-alanine => ADP + Phosphate + H+ + Undecaprenyl-diphospho-N-acetylmuramoyl-(N-acetylglucosamine)-L-alanyl-D-glutaminyl-L-lysyl-D-alanyl-D-alanine  (cytosol)

221. S-adenosyl-L-methionine:(E)-prop-1-ene-1,2,3-tricarboxylate (rxn04016), EC 2.1.1.144
   S-Adenosyl-L-methionine + trans-Aconitate => S-Adenosyl-homocysteine + (E)-3-(Methoxycarbonyl)pent-2-enedioate  (cytosol)

222. L-iditol:NAD+ 2-oxidoreductase (rxn04943), EC 1.1.1.14
   NADH + H+ + L-Sorbose => NAD + L-Iditol  (cytosol)

223. FACOAL140(ISO) (rxn05247), EC 6.2.1.3
   ATP + CoA + H+ + fa1 => PPi + AMP + fa1coa  (cytosol)

224. FACOAL150(anteiso) (rxn05248), EC 6.2.1.3
   ATP + CoA + H+ + fa4 => PPi + AMP + fa4coa  (cytosol)

225. FACOAL150(ISO) (rxn05249), EC 6.2.1.3
   ATP + CoA + H+ + fa3 => PPi + AMP + fa3coa  (cytosol)

226. FACOAL160(ISO) (rxn05250), EC 6.2.1.3
   ATP + CoA + H+ + fa6 => PPi + AMP + fa6coa  (cytosol)

227. FACOAL170(anteiso) (rxn05251), EC 6.2.1.3
   ATP + CoA + H+ + fa12 => PPi + AMP + fa12coa  (cytosol)

228. FACOAL170(ISO) (rxn05252), EC 6.2.1.3
   ATP + CoA + H+ + fa11 => PPi + AMP + fa11coa  (cytosol)

229. cysteine synthase (Thiosulfate) (rxn05733), EC 4.2.99.8, 2.5.1.47, 2.5.1.49
   H2S2O3 + O-Acetyl-L-serine + trdrd => Acetate + Sulfite + L-Cysteine + trdox  (cytosol)

230. rxn05778, EC 1.4.1.1, 1.4.1.2, 1.4.1.3, 1.4.1.4, 1.4.1.5, 1.4.1.7, 1.4.1.8, 1.4.1.9, 1.4.1.10, 1.4.1.12, 1.4.1.15, 1.4.1.19, 1.4.1.20
   NADH + NH3 + 2-Oxo acid => H2O + NAD + alpha-Amino acid  (cytosol)

231. rxn05779, EC 1.4.1.1, 1.4.1.2, 1.4.1.3, 1.4.1.4, 1.4.1.5, 1.4.1.7, 1.4.1.8, 1.4.1.9, 1.4.1.10, 1.4.1.12, 1.4.1.15, 1.4.1.19, 1.4.1.20
   NADPH + NH3 + 2-Oxo acid => H2O + NADP + alpha-Amino acid  (cytosol)

232. Secondary_alcohol:NAD+ oxidoreductase (rxn05872), EC 1.1.1.1
   NADH + H+ + Ketone => NAD + Secondary alcohol  (cytosol)

233. L-Histidinal:NAD+ oxidoreductase (rxn05934), EC 1.1.1.23
   2 NADH + H+ + L-Histidine => H2O + 2 NAD + L-Histidinal  (cytosol)

234. 2-Lysophosphatidylcholine acylhydrolase (rxn05962), EC 3.1.1.5
   2 H2O + Lecithin => 2 Carboxylic acid + 2 H+ + Glycerophosphocholine  (cytosol)

235. triacylglycerol acylhydrolase (rxn05990), EC 3.1.1.3, 3.1.1.34, 3.1.1.79
   H2O + Triglyceride => Carboxylic acid + H+ + 1,2-Diacyl-sn-glycerol  (cytosol)

236. 1,2-Diacyl-sn-glycerol acylhydrolase (rxn06218), EC 3.1.1.3
   H2O + 1,2-Diacyl-sn-glycerol => Carboxylic acid + H+ + 2-Glyceride  (cytosol)

237. acyl-[acyl-carrier-protein]:NAD+ oxidoreductase (rxn05994), EC 1.3.1.9
   NADH + H+ + trans-2,3-Dehydroacyl-[acyl-carrier protein] => NAD + Acyl-[acyl-carrier protein]  (cytosol)

238. NADH:ubiquinone oxidoreductase (rxn06108), EC 1.6.5.3
   NADH + H+ + Q => NAD + QH2  (cytosol)

239. UDP-N-acetyl-D-glucosamine:phosphatidylinositol (rxn06209), EC 2.4.1.198
   UDP-N-acetylglucosamine + 1-Phosphatidyl-myo-inositol <=> UDP + N-Acetyl-D-glucosaminylphosphatidylinositol  (cytosol)

240. rxn06285, EC 2.1.1.72
   S-Adenosyl-L-methionine + DNA adenine => S-Adenosyl-homocysteine + H+ + DNA 6-methylaminopurine  (cytosol)

241. tRNA-uridine uracilmutase (rxn06298), EC 5.4.99.12
   tRNA uridine => tRNA pseudouridine  (cytosol)

242. alpha-L-fucoside fucohydrolase (rxn06328), EC 3.2.1.51
   H2O + alpha-L-Fucoside => Alcohol + L-Fucose  (cytosol)

243. rxn06394, EC 3.2.1.18
   H2O + GM3 => Neu5Ac + LacCer  (cytosol)

244. tRNA-guanine:queuine tRNA-ribosyltransferase (rxn06485), EC 2.4.2.29
   Base Q + tRNA guanine => H+ + Guanine + tRNA queuine  (cytosol)

245. (S)-2-haloacid halidohydrolase (rxn06500), EC 3.8.1.2, 3.8.1.10
   H2O + (S)-2-Haloacid <=> 2 H+ + Halide + (R)-2-Hydroxyacid  (cytosol)

246. UDPglucose:poly(glycerol-phosphate) alpha-D-glucosyltransferase (rxn06565), EC 2.4.1.52
   UDP-glucose + (Glycerophosphate)n <=> UDP + alpha-D-Glucosylpoly(glycerol phosphate)  (cytosol)

247. S-(2-Hydroxyacyl)glutathione hydrolase (rxn06584), EC 3.1.2.6
   H2O + S-(2-Hydroxyacyl)glutathione => GSH + 2-Hydroxy carboxylate  (cytosol)

248. Aminoacyl-tRNA aminoacylhydrolase (rxn06624), EC 3.1.1.29
   H2O + N-Substituted aminoacyl-tRNA => H+ + tRNA + N-Substituted amino acid  (cytosol)

249. 2'-Deoxyribonucleoside triphosphate:oxydized-thioredoxin (rxn06648), EC 1.17.4.2
   Ribonucleoside triphosphate + trdrd => H2O + 2'-Deoxyribonucleoside triphosphate + trdox  (cytosol)

250. Digalactosyl-diacylglycerol galactohydrolase (rxn06701), EC 3.2.1.22
   H2O + DGDG => Galactose + MGDG  (cytosol)

251. UDP-N-acetyl-D-glucosamine:N-acetyl-D-glucosaminyl diphosphodolichol (rxn06709), EC 2.4.1.141
   UDP-N-acetylglucosamine + N-Acetyl-D-glucosaminyldiphosphodolichol <=> UDP + Chitobiosyldiphosphodolichol  (cytosol)

252. Biotin:apo-[acetyl-CoA:carbondioxide ligase (ADP-forming)] ligase (rxn06726), EC 6.3.4.15
   ATP + H+ + BIOT + Apo-[acetyl-CoA carboxylase] => PPi + AMP + Holo-[acetyl-CoA carboxylase]  (cytosol)

253. rxn06760, EC 3.2.1.18
   H2O + GD1a => Neu5Ac + GM1  (cytosol)

254. D-Galactosyl-N-acetyl-D-galactosaminyl-(N-acetylneuraminyl)-D- (rxn06751), EC 3.2.1.23
   H2O + GM1 => Galactose + GM2  (cytosol)

255. rxn06752, EC 3.2.1.18
   H2O + GM2 => Neu5Ac + GA2  (cytosol)

256. Formate acetyltransferase-glycine (rxn06768), EC 1.97.1.4
   S-Adenosyl-L-methionine + Dihydroflavodoxin + [Formate C-acetyltransferase]-glycine <=> L-Methionine + 5'-Deoxyadenosine + Flavodoxin semiquinone + [Formate C-acetyltransferase]-glycin-2-yl radical  (cytosol)

257. Cyanoglycoside glucohydrolase (rxn06823), EC 3.2.1.21
   H2O + Cyanoglycoside => D-Glucose + Cyanohydrin  (cytosol)

258. UDP-glucose:1,2-diacyl-3-O-(alpha-D-glucopyranosyl)-sn-glycerol (rxn06869), EC 2.4.1.208
   UDP-glucose + 1,2-Diacyl-3-O-(alpha-D-glucopyranosyl)-sn-glycerol <=> UDP + Glcalpha1->2Glcalpha1->3acyl2Gro  (cytosol)

259. rxn06889, EC 1.1.1.1
   cis-3-Chloro-2-propene-1-ol => 2 H+ + cis-3-Chloroallyl aldehyde  (cytosol)

260. Formyl-L-methionyl peptide amidohydrolase (rxn06947), EC 3.5.1.88
   H2O + Formyl-L-methionyl peptide <=> Formate + H+ + Methionyl peptide  (cytosol)

261. rubredoxin:superoxide oxidoreductase (rxn06958), EC 1.15.1.2
   2 H+ + O2- + Reduced rubredoxin <=> H2O2 + Oxidized rubredoxin  (cytosol)

262. N-carbamoyl-L-amino acid amidohydrolase (rxn06968), EC 3.5.1.87
   H2O + H+ + N-Carbamoyl-L-amino acid <=> CO2 + NH3 + L-Amino acid  (cytosol)

263. rxn07056, EC 3.5.1.1, 3.5.1.2, 3.5.1.3, 3.5.1.4, 3.5.1.5, 3.5.1.6, 3.5.1.12, 3.5.1.19, 3.5.1.20, 3.5.1.29, 3.5.1.30, 3.5.1.35, 3.5.1.38, 3.5.1.42, 3.5.1.43, 3.5.1.44
   H2O + Amide => NH3 + Carboxylic acid  (cytosol)

264. NADH:quinone oxidoreductase (rxn07251), EC 1.6.5.2
   NADH + H+ + Chinone => NAD + Quinol  (cytosol)

265. rxn07846, EC 4.6.1.-
   2 GTP <=> 2 PPi + cdiGMP  (cytosol)

266. 3-oxoacyl-[acyl-carrier-protein] reductase (n-C12:1) (rxn07987), EC 1.1.1.100
   NADPH + H+ + 3-oxo-cis-dodec-5-enoyl-[acyl-carrier protein] => NADP + (R)-3-hydroxy-cis-dodec-5-enoyl-[acyl-carrier protein]  (cytosol)

267. 3-oxoacyl-[acyl-carrier-protein] reductase (n-C14:1) (rxn07989), EC 1.1.1.100
   NADPH + H+ + 3-oxo-cis-myristol-7-eoyl-[acyl-carrier protein] => NADP + (R)-3-hydroxy-cis-myristol-7-eoyl-[acyl-carrier protein]  (cytosol)

268. 3-oxoacyl-[acyl-carrier-protein] reductase (n-C16:1) (rxn07991), EC 1.1.1.100
   NADPH + H+ + 3-oxo-cis-palm-9-eoyl-[acyl-carrier protein] => NADP + (R)-3-hydroxy-cis-palm-9-eoyl-[acyl-carrier protein]  (cytosol)

269. 3-oxoacyl-[acyl-carrier-protein] reductase (n-C18:0) (rxn07992), EC 1.1.1.100
   NADPH + H+ + 3-Oxooctadecanoyl-[acyl-carrier protein] => NADP + R-3-Hydroxyoctadecanoyl-acyl-carrierprotein-  (cytosol)

270. 3-oxoacyl-[acyl-carrier-protein] reductase (n-C18:1) (rxn07993), EC 1.1.1.100
   NADPH + H+ + 3-oxo-cis-vacc-11-enoyl-[acyl-carrier protein] => NADP + (R)-3-hydroxy-cis-vacc-11-enoyl-[acyl-carrier protein]  (cytosol)

271. 3-oxoacyl-[acyl-carrier-protein] reductase (n-C4:0) (rxn07994), EC 1.1.1.100
   NADPH + H+ + Acetoacetyl-ACP => NADP + (R)-3-Hydroxyacyl-[acyl-carrier protein]  (cytosol)

272. N-acetyl-D-galactosamine 1-phosphatase (periplasm) (rxn08035), EC 3.1.3.10
   H2O + N-Acetyl-D-galactosamine 1-phosphate => Phosphate + H+ + N-Acetyl-D-chondrosamine  (cytosol)

273. N-acetyl-D-glucosamine 1-phosphatase (periplasm) (rxn08038), EC 3.1.3.10
   H2O + N-Acetyl-D-glucosamine1-phosphate => Phosphate + H+ + N-Acetyl-D-glucosamine  (cytosol)

274. diacylglycerol kinase (n-C12:0) (rxn08294), EC 2.7.1.107
   ATP + 1,2-Diacyl-sn-glycerol didodecanoyl => ADP + 1,2-didodecanoyl-sn-glycerol 3-phosphate  (cytosol)

275. diacylglycerol kinase (n-C14:0) (rxn08295), EC 2.7.1.107
   ATP + 1,2-Diacyl-sn-glycerol ditetradecanoyl => ADP + 1,2-ditetradecanoyl-sn-glycerol 3-phosphate  (cytosol)

276. diacylglycerol kinase (n-C14:1) (rxn08296), EC 2.7.1.107
   ATP + 1,2-Diacyl-sn-glycerol ditetradec-7-enoyl => ADP + 1,2-ditetradec-7-enoyl-sn-glycerol 3-phosphate  (cytosol)

277. diacylglycerol kinase (n-C16:0) (rxn08297), EC 2.7.1.107
   ATP + 1,2-Diacyl-sn-glycerol dihexadecanoyl => ADP + 1,2-dihexadecanoyl-sn-glycerol 3-phosphate  (cytosol)

278. diacylglycerol kinase (n-C16:1) (rxn08298), EC 2.7.1.107
   ATP + 1,2-Diacyl-sn-glycerol dihexadec-9-enoyl => ADP + 1,2-dihexadec-9-enoyl-sn-glycerol 3-phosphate  (cytosol)

279. diacylglycerol kinase (n-C18:0) (rxn08299), EC 2.7.1.107
   ATP + 1,2-Diacyl-sn-glycerol dioctadecanoyl => ADP + 1,2-dioctadecanoyl-sn-glycerol 3-phosphate  (cytosol)

280. diacylglycerol kinase (n-C18:1) (rxn08300), EC 2.7.1.107
   ATP + 1,2-Diacyl-sn-glycerol dioctadec-11-enoyl => ADP + 1,2-dioctadec-11-enoyl-sn-glycerol 3-phosphate  (cytosol)

281. enoyl-[acyl-carrier-protein] reductase (NADH) (n-C12:1) (rxn08386), EC 1.3.1.9
   NADH + H+ + trans-3-cis-5-dodecenoyl-[acyl-carrier protein] => NAD + cis-dodec-5-enoyl-[acyl-carrier protein]  (cytosol)

282. enoyl-[acyl-carrier-protein] reductase (NADH) (n-C14:1) (rxn08390), EC 1.3.1.9
   NADH + H+ + trans-3-cis-7-myristoleoyl-[acyl-carrier protein] => NAD + Tetradecenoyl-ACP  (cytosol)

283. enoyl-[acyl-carrier-protein] reductase (NADH) (n-C16:1) (rxn08394), EC 1.3.1.9
   NADH + H+ + trans-3-cis-9-palmitoleoyl-[acyl-carrier protein] => NAD + Hexadecenoyl-ACP  (cytosol)

284. enoyl-[acyl-carrier-protein] reductase (NADH) (n-C18:0) (rxn08396), EC 1.3.1.9
   NADH + H+ + trans-octadec-2-enoyl-[acyl-carrier protein] => NAD + Octadecanoyl-ACP  (cytosol)

285. enoyl-[acyl-carrier-protein] reductase (NADH) (n-C18:1) (rxn08398), EC 1.3.1.9
   NADH + H+ + trans-3-cis-11-vacceoyl-[acyl-carrier protein] => NAD + Octadecenoyl-ACP  (cytosol)

286. fatty-acid-CoA ligase (decanoate transport via vectoral Co-A coupling) (rxn08448), EC 6.2.1.3
   ATP + CoA + H+ + Decanoate => PPi + AMP + Decanoyl-CoA  (cytosol)

287. fatty-acid-CoA ligase (hexanoate transport via vectoral Co-A coupling) (rxn08456), EC 6.2.1.3
   ATP + CoA + H+ + Hexanoate => PPi + AMP + Hexanoyl-CoA  (cytosol)

288. fatty-acid-CoA ligase (octanoate transport via vectoral Co-A coupling) (rxn08457), EC 6.2.1.3
   ATP + CoA + H+ + octanoate => PPi + AMP + Octanoyl-CoA  (cytosol)

289. D-galactose 1-phosphatase (rxn08571), EC 3.1.3.10
   H2O + D-Galactose 1-phosphate => Phosphate + H+ + Galactose  (cytosol)

290. Glycerophosphodiester phosphodiesterase (Glycerophosphoserine) (rxn08668), EC 3.1.4.46
   H2O + Glycerophosphoserine => L-Serine + Glycerol-3-phosphate  (cytosol)

291. Lysophospholipase L1 (2-acylglycerophosphoethanolamine, n-C12:0) (periplasm) (rxn08803), EC 3.1.1.5
   H2O + 1-Acyl-sn-glycero-3-phosphoethanolamine dodecanoyl => H+ + Glycerophosphoethanolamine + ddca  (cytosol)

292. Lysophospholipase L1 (2-acylglycerophosphoethanolamine, n-C14:0) (periplasm) (rxn08804), EC 3.1.1.5
   H2O + 1-Acyl-sn-glycero-3-phosphoethanolamine tetradecanoyl => H+ + Glycerophosphoethanolamine + Myristic acid  (cytosol)

293. Lysophospholipase L1 (2-acylglycerophosphoethanolamine, n-C14:1) (periplasm) (rxn08805), EC 3.1.1.5
   H2O + 1-Acyl-sn-glycero-3-phosphoethanolamine tetradec-7-enoyl => H+ + Glycerophosphoethanolamine + tetradecenoate  (cytosol)

294. Lysophospholipase L1 (2-acylglycerophosphoethanolamine, n-C16:0) (periplasm) (rxn08806), EC 3.1.1.5
   H2O + 1-Acyl-sn-glycero-3-phosphoethanolamine hexadecanoyl => H+ + Palmitate + Glycerophosphoethanolamine  (cytosol)

295. Lysophospholipase L1 (2-acylglycerophosphoethanolamine, n-C16:1) (periplasm) (rxn08807), EC 3.1.1.5
   H2O + 1-Acyl-sn-glycero-3-phosphoethanolamine hexadec-9-enoyl => H+ + Glycerophosphoethanolamine + hexadecenoate  (cytosol)

296. Lysophospholipase L1 (2-acylglycerophosphoethanolamine, n-C18:0) (periplasm) (rxn08808), EC 3.1.1.5
   H2O + H+ + L-2-Lysophosphatidylethanolamine => Glycerophosphoethanolamine + ocdca  (cytosol)

297. Lysophospholipase L1 (2-acylglycerophosphoethanolamine, n-C18:1) (periplasm) (rxn08809), EC 3.1.1.5
   H2O + L-2-Lysophosphatidylethanolamine => H+ + Glycerophosphoethanolamine + octadecenoate  (cytosol)

298. Lysophospholipase L1 (2-acylglycerophosphoglycerol, n-C12:0) (periplasm) (rxn08810), EC 3.1.1.5
   H2O + 1-Acyl-sn-glycero-3-phosphoglycerol dodecanoyl => H+ + ddca + Glycerophosphoglycerol  (cytosol)

299. Glycerophosphodiester phosphodiesterase (Glycerophosphoglycerol) (rxn08669), EC 3.1.4.46
   H2O + Glycerophosphoglycerol => Glycerol-3-phosphate + Glycerol  (cytosol)

300. Lysophospholipase L1 (2-acylglycerophosphoglycerol, n-C14:0) (periplasm) (rxn08811), EC 3.1.1.5
   H2O + 1-Acyl-sn-glycero-3-phosphoglycerol tetradecanoyl => H+ + Glycerophosphoglycerol + Myristic acid  (cytosol)

301. Lysophospholipase L1 (2-acylglycerophosphoglycerol, n-C14:1) (periplasm) (rxn08812), EC 3.1.1.5
   H2O + 1-Acyl-sn-glycero-3-phosphoglycerol tetradec-7-enoyl => H+ + Glycerophosphoglycerol + tetradecenoate  (cytosol)

302. Lysophospholipase L1 (2-acylglycerophosphoglycerol, n-C16:0) (periplasm) (rxn08813), EC 3.1.1.5
   H2O + 1-Acyl-sn-glycero-3-phosphoglycerol hexadecanoyl => H+ + Palmitate + Glycerophosphoglycerol  (cytosol)

303. Lysophospholipase L1 (2-acylglycerophosphoglycerol, n-C16:1) (periplasm) (rxn08814), EC 3.1.1.5
   H2O + 1-Acyl-sn-glycero-3-phosphoglycerol hexadec-9-enoyl => H+ + Glycerophosphoglycerol + hexadecenoate  (cytosol)

304. Lysophospholipase L1 (2-acylglycerophosphoglycerol, n-C18:0) (periplasm) (rxn08815), EC 3.1.1.5
   H2O + 1-Acyl-sn-glycero-3-phosphoglycerol octadecanoyl => H+ + ocdca + Glycerophosphoglycerol  (cytosol)

305. Lysophospholipase L1 (2-acylglycerophosphoglycerol, n-C18:1) (periplasm) (rxn08816), EC 3.1.1.5
   H2O + 1-Acyl-sn-glycero-3-phosphoglycerol octadec-11-enoyl => H+ + Glycerophosphoglycerol + octadecenoate  (cytosol)

306. Lysophospholipase L2 (2-acylglycerophosphotidate, n-C12:0) (rxn08817), EC 3.1.1.5
   H2O + 2-dodecanoyl-sn-glycerol 3-phosphate => H+ + Glycerol-3-phosphate + ddca  (cytosol)

307. Lysophospholipase L2 (2-acylglycerophosphotidate, n-C14:0) (rxn08818), EC 3.1.1.5
   H2O + 2-tetradecanoyl-sn-glycerol 3-phosphate => H+ + Glycerol-3-phosphate + Myristic acid  (cytosol)

308. Lysophospholipase L2 (2-acylglycerophosphotidate, n-C14:1) (rxn08819), EC 3.1.1.5
   H2O + 2-tetradec-7-enoyl-sn-glycerol 3-phosphate => H+ + Glycerol-3-phosphate + tetradecenoate  (cytosol)

309. Lysophospholipase L2 (2-acylglycerophosphotidate, n-C16:0) (rxn08820), EC 3.1.1.5
   H2O + 2-hexadecanoyl-sn-glycerol 3-phosphate => H+ + Glycerol-3-phosphate + Palmitate  (cytosol)

310. Lysophospholipase L2 (2-acylglycerophosphotidate, n-C16:1) (rxn08821), EC 3.1.1.5
   H2O + 2-hexadec-9-enoyl-sn-glycerol 3-phosphate => H+ + Glycerol-3-phosphate + hexadecenoate  (cytosol)

311. Lysophospholipase L2 (2-acylglycerophosphotidate, n-C18:0) (rxn08822), EC 3.1.1.5
   H2O + 2-octadecanoyl-sn-glycerol 3-phosphate => H+ + Glycerol-3-phosphate + ocdca  (cytosol)

312. Lysophospholipase L2 (2-acylglycerophosphotidate, n-C18:1) (rxn08823), EC 3.1.1.5
   H2O + 2-octadec-11-enoyl-sn-glycerol 3-phosphate => H+ + Glycerol-3-phosphate + octadecenoate  (cytosol)

313. Lysophospholipase L2 (2-acylglycerophosphoethanolamine, n-C12:0) (rxn08838), EC 3.1.1.5
   H2O + 2-Acyl-sn-glycero-3-phosphoethanolamine dodecanoyl => H+ + Glycerophosphoethanolamine + ddca  (cytosol)

314. Lysophospholipase L2 (2-acylglycerophosphoethanolamine, n-C14:0) (rxn08839), EC 3.1.1.5
   H2O + 2-Acyl-sn-glycero-3-phosphoethanolamine tetradecanoyl => H+ + Glycerophosphoethanolamine + Myristic acid  (cytosol)

315. Lysophospholipase L2 (2-acylglycerophosphoethanolamine, n-C14:1) (rxn08840), EC 3.1.1.5
   H2O + 2-Acyl-sn-glycero-3-phosphoethanolamine tetradec-7-enoyl => H+ + Glycerophosphoethanolamine + tetradecenoate  (cytosol)

316. Lysophospholipase L2 (2-acylglycerophosphoethanolamine, n-C16:0) (rxn08841), EC 3.1.1.5
   H2O + 2-Acyl-sn-glycero-3-phosphoethanolamine (n-C16:0) => H+ + Palmitate + Glycerophosphoethanolamine  (cytosol)

317. Lysophospholipase L2 (2-acylglycerophosphoethanolamine, n-C16:1) (rxn08842), EC 3.1.1.5
   H2O + 2-Acyl-sn-glycero-3-phosphoethanolamine hexadec-9-enoyl => H+ + Glycerophosphoethanolamine + hexadecenoate  (cytosol)

318. Lysophospholipase L2 (2-acylglycerophosphoethanolamine, n-C18:0) (rxn08843), EC 3.1.1.5
   H2O + 2-Acyl-sn-glycero-3-phosphoethanolamine (n-C18:0) => H+ + Glycerophosphoethanolamine + ocdca  (cytosol)

319. Lysophospholipase L2 (2-acylglycerophosphoethanolamine, n-C18:1) (rxn08844), EC 3.1.1.5
   H2O + 2-Acyl-sn-glycero-3-phosphoethanolamine octadec-11-enoyl => H+ + Glycerophosphoethanolamine + octadecenoate  (cytosol)

320. Lysophospholipase L2 (2-acylglycerophosphoglycerol, n-C12:0) (rxn08845), EC 3.1.1.5
   H2O + 2-Acyl-sn-glycero-3-phosphoglycerol dodecanoyl => H+ + ddca + Glycerophosphoglycerol  (cytosol)

321. Lysophospholipase L2 (2-acylglycerophosphoglycerol, n-C14:0) (rxn08846), EC 3.1.1.5
   H2O + 2-Acyl-sn-glycero-3-phosphoglycerol tetradecanoyl => H+ + Glycerophosphoglycerol + Myristic acid  (cytosol)

322. Lysophospholipase L2 (2-acylglycerophosphoglycerol, n-C14:1) (rxn08847), EC 3.1.1.5
   H2O + 2-Acyl-sn-glycero-3-phosphoglycerol tetradec-7-enoyl => H+ + Glycerophosphoglycerol + tetradecenoate  (cytosol)

323. Lysophospholipase L2 (2-acylglycerophosphoglycerol, n-C16:0) (rxn08848), EC 3.1.1.5
   H2O + 2-Acyl-sn-glycero-3-phosphoglycerol hexadecanoyl => H+ + Palmitate + Glycerophosphoglycerol  (cytosol)

324. Lysophospholipase L2 (2-acylglycerophosphoglycerol, n-C16:1) (rxn08849), EC 3.1.1.5
   H2O + 2-Acyl-sn-glycero-3-phosphoglycerol hexadec-9-enoyl => H+ + Glycerophosphoglycerol + hexadecenoate  (cytosol)

325. Lysophospholipase L2 (2-acylglycerophosphoglycerol, n-C18:0) (rxn08850), EC 3.1.1.5
   H2O + 2-Acyl-sn-glycero-3-phosphoglycerol octadecanoyl => H+ + ocdca + Glycerophosphoglycerol  (cytosol)

326. Lysophospholipase L2 (2-acylglycerophosphoglycerol, n-C18:1) (rxn08851), EC 3.1.1.5
   H2O + 2-Acyl-sn-glycero-3-phosphoglycerol octadec-11-enoyl => H+ + Glycerophosphoglycerol + octadecenoate  (cytosol)

327. Lysyl-tRNA synthetase (rxn08857), EC 6.1.1.6
   ATP + L-Lysine + H+ + tRNA(Lys) => PPi + AMP + L-Lysine-tRNA (Lys)  (cytosol)

328. murein L,D-carboxypeptidase (murein5px4p) (periplasm) (rxn08926), EC 3.4.17.13
   H2O + two disacharide linked murein units, pentapeptide crosslinked tetrapeptide (A2pm->D-ala) (middle of chain) <=> Ala-Ala + two disacharide linked murein units, tripeptide crosslinked tetrapeptide (A2pm->D-ala) (middle of chain)  (cytosol)

329. murein L,D-carboxypeptidase (murein5p5p) (periplasm) (rxn08928), EC 3.4.17.13
   H2O + two linked disacharide pentapeptide murein units (uncrosslinked, middle of chain) <=> Ala-Ala + two linked disacharide pentapeptide and tripeptide murein units (uncrosslinked, middle of chain)  (cytosol)

330. Nucleoside triphosphate tripolyhydrolase (rxn09016), EC 3.1.5.1
   H2O + GTP => H+ + Guanosine + Triphosphate  (cytosol)

331. polyphosphate kinase (rxn09176), EC 2.7.4.1
   ATP + Phosphate + H+ <=> ADP + PPi  (cytosol)

332. L-sorbitol dehydrogenase (L-sorbose-producing) (rxn09395), EC 1.1.1.14
   NADH + H+ + L-Sorbose => NAD + D-Gulitol  (cytosol)

333. 1,4-alpha-glucan branching enzyme (rxn09399), EC 2.4.1.18
   Amylose <=> Glycogen  (cytosol)

334. cpd00155 phosphorylase (rxn05740), EC 2.4.1.1
   Phosphate + H+ + Glycogen <=> Glucose-1-phosphate + glycogen(n-1)  (cytosol)

335. glycogen phosphorylase (rxn10363), EC 2.4.1.1
   Phosphate + H+ + branching glycogen <=> Glucose-1-phosphate + glycogen(n-1)branch  (cytosol)

336. glycogen synthase (ADPGlc) (rxn08615), EC 2.4.1.21
   ADPglucose + glycogen(n-1) <=> ADP + Glycogen  (cytosol)

337. 1,4-alpha-glucan branching enzyme (glycogen -> bglycogen) (rxn08605), EC 2.4.1.18
   Glycogen <=> branching glycogen  (cytosol)

338. glutamate-5-semialdehyde dehydrogenase (rxn09412), EC 1.2.1.41
   NADH + L-Glutamyl 5-phosphate <=> NAD + Phosphate + L-Glutamate5-semialdehyde  (cytosol)

339. fatty-acid--CoA ligase (n-C26:0), peroxisomal (rxn09445), EC 6.2.1.3
   ATP + CoA + H+ + hexacosanoate => PPi + AMP + Hexacosanoyl-CoA  (cytosol)

340. fatty-acid--CoA ligase (n-C24:0), peroxisomal (rxn09446), EC 6.2.1.3
   ATP + CoA + H+ + tetracosanoate => PPi + AMP + Lignoceroyl-CoA  (cytosol)

341. fatty-acid--CoA ligase (octadecynoate) (rxn09447), EC 6.2.1.3
   ATP + CoA + H+ + octadecynoate => PPi + AMP + Octadecynoyl-CoA  (cytosol)

342. 4-amino-5-hydroxymethyl-2-methylpyrimidine synthetase (rxn09633)
   AIR => Phosphate + Glycolaldehyde + Toxopyrimidine  (cytosol)

343. dihydroxy-acid dehydratase (2,3-dihydroxy-3-methylpentanoate) (rxn09889), EC 4.2.1.9
   2,3-Dihydroxy-3-methylvalerate => H2O + (R)-2-Oxo-3-methylpentanoate  (cytosol)

344. alpha-amylase (rxn09952), EC 3.2.1.1
   Starch <=> Dextrin  (cytosol)

345. alpha-N-arabinofuranosidase (rxn09988), EC 3.2.1.55
   2 H2O + Arabinan <=> 3 L-Arabinose  (cytosol)

346. xylan 1,4-beta-xylosidase (rxn09995), EC 3.2.1.37
   H2O + 1,4-beta-D-Xylan <=> Xylose  (cytosol)

347. fatty-acid--CoA ligase (Iso-C16:1) (rxn10019), EC 6.2.1.3
   ATP + CoA + Fatty acid (Iso-C16:1) => PPi + AMP + Iso-C16:1 CoA  (cytosol)

348. fatty-acid--CoA ligase (anteiso-C17:1) (rxn10020), EC 6.2.1.3
   ATP + CoA + Fatty acid (Anteiso-C17:1) => PPi + AMP + Anteiso-C17:1 CoA  (cytosol)

349. fatty-acid--CoA ligase (Iso-C17:1) (rxn10021), EC 6.2.1.3
   ATP + CoA + Fatty acid (Iso-C17:1) => PPi + AMP + Iso-C17:1 CoA  (cytosol)

350. dCMP deaminase (CMP) (rxn10054), EC 3.5.4.12
   H2O + CMP + H+ => NH3 + UMP  (cytosol)

351. NAD kinase (GTP) (rxn10056), EC 2.7.1.23
   NAD + GTP => NADP + GDP  (cytosol)

352. NAD kinase (dGTP) (rxn10058), EC 2.7.1.23
   NAD + dGTP => NADP + dGDP  (cytosol)

353. NAD kinase (dTTP) (rxn10060), EC 2.7.1.23
   NAD + TTP => NADP + dTDP  (cytosol)

354. cob(I)alamin adenosyltransferase (rxn10091), EC 2.5.1.17
   H2O + ATP + Cbl <=> Phosphate + PPi + Calomide  (cytosol)

355. Phosphatidylglycerol phosphate phosphatase (Ecoli) (rxn10107), EC 3.1.3.27
   H2O + Phosphatidylglycerophosphate => Phosphate + H+ + Phospatidylglycerol (Ecoli)  (cytosol)

356. CDP-glycerol:poly(glycerophosphate) glycerophosphotransferase (rxn10192), EC 2.7.8.12
   45 CDPglycerol + N-Acetyl-beta-D-mannosaminyl-1,4-N-acetyl-D- glucosaminyldiphosphoundecaprenol => 45 CMP + Prenol-45n teichoic acid  (cytosol)

357. Poly(glycerol-phosphate) alpha-glucosyltransferase (rxn10193), EC 2.4.1.52
   45 UDP-glucose + Prenol-45n teichoic acid => 45 UDP + Prenol-45n teichoic acid-glucose substituted  (cytosol)

358. isoheptadecanoyl-Diacylglycerol kinase (rxn10253), EC 2.7.1.107
   ATP + 1,2-Diisoheptadecanoyl-sn-glycerol => ADP + 1,2-diisoheptadecanoyl-sn-glycerol 3-phosphate  (cytosol)

359. anteisoheptadecanoyl-Diacylglycerol kinase (rxn10254), EC 2.7.1.107
   ATP + 1,2-Dianteisoheptadecanoyl-sn-glycerol => ADP + 1,2-dianteisoheptadecanoyl-sn-glycerol 3-phosphate  (cytosol)

360. isotetradecanoyl-Diacylglycerol kinase (rxn10255), EC 2.7.1.107
   ATP + 1,2-Diisotetradecanoyl-sn-glycerol => ADP + 1,2-diisotetradecanoyl-sn-glycerol 3-phosphate  (cytosol)

361. isopentadecanoyl-Diacylglycerol kinase (rxn10256), EC 2.7.1.107
   ATP + 1,2-Diisopentadecanoyl-sn-glycerol => ADP + 1,2-diisopentadecanoyl-sn-glycerol 3-phosphate  (cytosol)

362. anteisopentadecanoyl-Diacylglycerol kinase (rxn10257), EC 2.7.1.107
   ATP + 1,2-Dianteisopentadecanoyl-sn-glycerol => ADP + 1,2-dianteisopentadecanoyl-sn-glycerol 3-phosphate  (cytosol)

363. isohexadecanoyl-Diacylglycerol kinase (rxn10258), EC 2.7.1.107
   ATP + 1,2-Diisohexadecanoyl-sn-glycerol => ADP + 1,2-diisohexadecanoyl-sn-glycerol 3-phosphate  (cytosol)

364. palmitoyl-lipoteichoic acid synthesis (n=24), linked, unsubstituted (rxn10289), EC 2.7.8.12
   24 CDPglycerol + Diglucosyl-1,2 dipalmitoylglycerol => 24 CMP + Palmitoyllipoteichoic acid (n=24), linked, unsubstituted  (cytosol)

365. palmitoyl-lipoteichoic acid synthesis (n=24), linked, glucose substituted (rxn10298), EC 2.4.1.52
   24 UDP-glucose + Palmitoyllipoteichoic acid (n=24), linked, unsubstituted => 24 UDP + Palmitoyllipoteichoic acid (n=24), linked, glucose substituted  (cytosol)

366. myristoyl-lipoteichoic acid synthesis (n=24), linked, unsubstituted (rxn10290), EC 2.7.8.12
   24 CDPglycerol + Diglucosyl-1,2 dimyristoylglycerol => 24 CMP + Myristoyllipoteichoic acid (n=24), linked, unsubstituted  (cytosol)

367. myristoyl-lipoteichoic acid synthesis (n=24), linked, glucose substituted (rxn10299), EC 2.4.1.52
   24 UDP-glucose + Myristoyllipoteichoic acid (n=24), linked, unsubstituted => 24 UDP + Myristoyllipoteichoic acid (n=24), linked, glucose substituted  (cytosol)

368. stearoyl-lipoteichoic acid synthesis (n=24), linked, unsubstituted (rxn10291), EC 2.7.8.12
   24 CDPglycerol + Diglucosyl-1,2 distearoylglycerol => 24 CMP + Stearoyllipoteichoic acid (n=24), linked, unsubstituted  (cytosol)

369. stearoyl-lipoteichoic acid synthesis (n=24), linked, glucose substituted (rxn10300), EC 2.4.1.52
   24 UDP-glucose + Stearoyllipoteichoic acid (n=24), linked, unsubstituted => 24 UDP + Stearoyllipoteichoic acid (n=24), linked, glucose substituted  (cytosol)

370. isoheptadecanoyl-lipoteichoic acid synthesis (n=24), linked, unsubstituted (rxn10292), EC 2.7.8.12
   24 CDPglycerol + Diglucosyl-1,2 diisoheptadecanoylglycerol => 24 CMP + Isoheptadecanoyllipoteichoic acid (n=24), linked, unsubstituted  (cytosol)

371. isoheptadecanoyl-lipoteichoic acid synthesis (n=24), linked, glucose substituted (rxn10301), EC 2.4.1.52
   24 UDP-glucose + Isoheptadecanoyllipoteichoic acid (n=24), linked, unsubstituted => 24 UDP + Isoheptadecanoyllipoteichoic acid (n=24), linked, glucose substituted  (cytosol)

372. anteisoheptadecanoyl-lipoteichoic acid synthesis (n=24), linked, unsubstituted (rxn10293), EC 2.7.8.12
   24 CDPglycerol + Diglucosyl-1,2 dianteisoheptadecanoylglycerol => 24 CMP + Anteisoheptadecanoyllipoteichoic acid (n=24), linked, unsubstituted  (cytosol)

373. anteisoheptadecanoyl-lipoteichoic acid synthesis (n=24), linked, glucose substituted (rxn10302), EC 2.4.1.52
   24 UDP-glucose + Anteisoheptadecanoyllipoteichoic acid (n=24), linked, unsubstituted => 24 UDP + Anteisoheptadecanoyllipoteichoic acid (n=24), linked, glucose substituted  (cytosol)

374. isotetradecanoyl-lipoteichoic acid synthesis (n=24), linked, unsubstituted (rxn10294), EC 2.7.8.12
   24 CDPglycerol + Diglucosyl-1,2 diisotetradecanoylglycerol => 24 CMP + Isotetradecanoyllipoteichoic acid (n=24), linked, unsubstituted  (cytosol)

375. isotetradecanoyl-lipoteichoic acid synthesis (n=24), linked, glucose substituted (rxn10303), EC 2.4.1.52
   24 UDP-glucose + Isotetradecanoyllipoteichoic acid (n=24), linked, unsubstituted => 24 UDP + Isotetradecanoyllipoteichoic acid (n=24), linked, glucose substituted  (cytosol)

376. isopentadecanoyl-lipoteichoic acid synthesis (n=24), linked, unsubstituted (rxn10295), EC 2.7.8.12
   24 CDPglycerol + Diglucosyl-1,2 diisopentadecanoylglycerol => 24 CMP + Isopentadecanoyllipoteichoic acid (n=24), linked, unsubstituted  (cytosol)

377. isopentadecanoyl-lipoteichoic acid synthesis (n=24), linked, glucose substituted (rxn10304), EC 2.4.1.52
   24 UDP-glucose + Isopentadecanoyllipoteichoic acid (n=24), linked, unsubstituted => 24 UDP + Isopentadecanoyllipoteichoic acid (n=24), linked, glucose substituted  (cytosol)

378. anteisopentadecanoyl-lipoteichoic acid synthesis (n=24), linked, unsubstituted (rxn10296), EC 2.7.8.12
   24 CDPglycerol + Diglucosyl-1,2 dianteisopentadecanoylglycerol => 24 CMP + Anteisopentadecanoyllipoteichoic acid (n=24), linked, unsubstituted  (cytosol)

379. anteisopentadecanoyl-lipoteichoic acid synthesis (n=24), linked, glucose substituted (rxn10305), EC 2.4.1.52
   24 UDP-glucose + Anteisopentadecanoyllipoteichoic acid (n=24), linked, unsubstituted => 24 UDP + Anteisopentadecanoyllipoteichoic acid (n=24), linked, glucose substituted  (cytosol)

380. isohexadecanoyl-lipoteichoic acid synthesis (n=24), linked, unsubstituted (rxn10297), EC 2.7.8.12
   24 CDPglycerol + Diglucosyl-1,2 diisohexadecanoylglycerol => 24 CMP + Isohexadecanoyllipoteichoic acid (n=24), linked, unsubstituted  (cytosol)

381. isohexadecanoyl-lipoteichoic acid synthesis (n=24), linked, glucose substituted (rxn10306), EC 2.4.1.52
   24 UDP-glucose + Isohexadecanoyllipoteichoic acid (n=24), linked, unsubstituted => 24 UDP + Isohexadecanoyllipoteichoic acid (n=24), linked, glucose substituted  (cytosol)

382. fatty-acid--CoA ligase (Iso-C14:0) (rxn10404), EC 6.2.1.3
   ATP + CoA + H+ + fa1 => PPi + AMP + Iso-C14:0 CoA  (cytosol)

383. fatty-acid--CoA ligase (anteiso-C15:0) (rxn10405), EC 6.2.1.3
   ATP + CoA + H+ + fa4 => PPi + AMP + Anteiso-C15:0 CoA  (cytosol)

384. fatty-acid--CoA ligase (Iso-C15:0) (rxn10406), EC 6.2.1.3
   ATP + CoA + H+ + fa3 => PPi + AMP + Iso-C15:0 CoA  (cytosol)

385. fatty-acid--CoA ligase (Iso-C16:0) (rxn10407), EC 6.2.1.3
   ATP + CoA + H+ + fa6 => PPi + AMP + Iso-C16:0 CoA  (cytosol)

386. fatty-acid--CoA ligase (anteiso-C17:0) (rxn10408), EC 6.2.1.3
   ATP + CoA + H+ + fa12 => PPi + AMP + Anteiso-C17:0 CoA  (cytosol)

387. fatty-acid--CoA ligase (Iso-C17:0) (rxn10409), EC 6.2.1.3
   ATP + CoA + H+ + fa11 => PPi + AMP + Iso-C17:0 CoA  (cytosol)

388. S-Adenosyl-L-methionine:tRNA (uracil-5-)-methyltransferase (rxn11547), EC 2.1.1.35
   S-Adenosyl-L-methionine + tRNA uridine => S-Adenosyl-homocysteine + H+ + tRNA containing thymine  (cytosol)

389. S-Adenosyl-L-methionine:tRNA (guanine-N1-)-methyltransferase (rxn11548), EC 2.1.1.31
   S-Adenosyl-L-methionine + tRNA guanine => S-Adenosyl-homocysteine + H+ + tRNA containing N1-methylguanine  (cytosol)

390. S-Adenosyl-L-methionine:tRNA (guanine-N7-)-methyltransferase (rxn11550), EC 2.1.1.33
   S-Adenosyl-L-methionine + tRNA guanine => S-Adenosyl-homocysteine + tRNA containing N7-methylguanine  (cytosol)

391. rxn11599, EC 3.5.2.6
   H2O + Penicillin G => H+ + Benzylpenicilloic acid  (cytosol)

392. S-Adenosyl-L-methionine:tRNA (uracil-5-)-methyltransferase (rxn11951), EC 2.1.1.35
   S-Adenosyl-L-methionine + tRNA UpsiC => S-Adenosyl-homocysteine + H+ + tRNA TpsiC  (cytosol)

393. ferrochelatase (rxn12218)
   Fe2+ + Protoporphyrin <=> Heme + 2 H+  (cytosol)

394. 3-Hydroxybutyryl-CoA-hydratase (rxn13420)
   H2O + Crotonyl-CoA <=> 3-Hydroxybutyryl-CoA  (cytosol)

395. 3-Hydroxybutyryl-CoA-reductase (rxn13421)
   NAD + 3-Hydroxybutyryl-CoA <=> NADH + H+ + Acetoacetyl-CoA  (cytosol)

396. ferredoxin-NADP reductase (rxn13705), EC 1.18.1.2
   NADP + H+ + ferrodoxin (reduced form 4:2) <=> NADPH + ferrodoxin (oxidized form 4:2)  (cytosol)

397. proline oxidase (rxn13741), EC 1.5.1.2
   L-Proline + Ubiquinone-8 => H+ + 1-Pyrroline-5-carboxylate + Ubiquinol-8  (cytosol)

398. Peptidoglycan subunit synthesis (rxn13936)
   2 Undecaprenyl-diphospho-N-acetylmuramoyl--N-acetylglucosamine-L-ala-D-glu-meso-2-6-diaminopimeloyl-D-ala-D-ala => 2 H+ + 2 Bactoprenyl diphosphate + two linked disacharide pentapeptide murein units (uncrosslinked, middle of chain)  (cytosol)

399. ATP:N-acetyl-D-hexosamine 1-phosphotransferase (rxn14093), EC 2.7.1.162
   ATP + N-Acetyl-D-hexosamine <=> ADP + N-Acetyl-alpha-D-hexosamine 1-phosphate  (cytosol)

400. [enzyme]-S-sulfanylcysteine:tRNA-uridine sulfurtransferase(ATP-hydrolysing) (rxn14132), EC 2.8.1.4
   ATP + tRNA uridine + C15812 <=> PPi + AMP + C15811 + tRNA containing s2U  (cytosol)

401. Hydrogen selenide:NADP+ oxidoreductase (rxn02570), EC 1.8.1.2
   4 NADPH + 2 H+ + Selenite => 3 H2O + 4 NADP + Selenide  (cytosol)

402. AMP,sulfite:(acceptor) oxidoreductase (rxn03371), EC 1.8.99.2
   AMP + Cytochrome c3+ + Selenite => 2 H+ + Cytochrome c2+ + Adenylylselenate  (cytosol)

403. AMP,sulfite:(acceptor) oxidoreductase (rxn13994), EC 1.8.99.2
   2 Cytochrome c2+ + Adenylylselenate => AMP + 2 Cytochrome c3+ + Selenite  (cytosol)

404. Hydrogen selenide:NADP+ oxidoreductase (rxn06418), EC 1.8.1.2
   3 NADP + 9 H+ + Selenite => 3 H2O + 3 NADPH + Selenide  (cytosol)

405. ATP:[protein]-L-tyrosine O-phosphotransferase (receptor-type) (rxn06181), EC 2.7.10.1, 2.7.10.2, 2.7.12.1, 2.7.12.2
   ATP + Protein tyrosine => ADP + Protein tyrosine phosphate  (cytosol)

406. Protein-tyrosine-phosphate phosphohydrolase (rxn06182), EC 3.1.3.48
   H2O + Protein tyrosine phosphate => Phosphate + H+ + Protein tyrosine  (cytosol)